EMBL GEMs Methylotenera mobilis JLW8: Aromatic Compound degradation
Organism: Methylotenera mobilis JLW8
7 reactions.
The model file names no subsystems; reactions are grouped by the subsystem or pathway that their identifiers have in BiGG, VMH, KEGG or MetaCyc, so a group may be only a fragment of its pathway.

1. Benzylsuccinyl-CoA dehydrogenase
   FADH2 + E-Phenylitaconyl-CoA -> FAD + Benzylsuccinyl-CoA  (cytosol)

2. Benzylsuccinate CoA-transferase, EC 2.8.3.15
   Succinyl-CoA + Benzylsuccinate <-> Succinate + Benzylsuccinyl-CoA  (cytosol)

3. Succinyl:benzoate CoA transferase
   4 H+ + Succinyl-CoA + Benzoate <-> Succinate + Benzoyl-CoA  (cytosol)

4. Benzoylsuccinyl-CoA thiolase
   CoA + 4 H+ + O-Succinylbenzoyl-CoA <-> Succinyl-CoA + Benzoyl-CoA  (cytosol)

5. Benzylsuccinate synthase, EC 4.1.99.11
   Fumarate + Toluene <-> Benzylsuccinate  (cytosol)

6. Phenylitaconyl-CoA hydratase, EC 4.2.1.-
   H2O + E-Phenylitaconyl-CoA <-> (Hydroxymethylphenyl)succinyl-CoA  (cytosol)

7. 2-[hydroxy(phenyl)methyl]-succinyl-CoA dehydrogenase
   NAD+ + (Hydroxymethylphenyl)succinyl-CoA <-> H+ + NADH + O-Succinylbenzoyl-CoA  (cytosol)